Pathway: Tryptophan metabolism - Melittangium boletus
KEGG pathway mbd00380
Organism: Melittangium boletus (Prokaryotes > Bacteria > Myxococcota > Melittangium)
Genes are placed on KEGG's reference pathway by orthology. The organism may not use every step.
Only part of this genome's gene assignments is listed here.
Class: Metabolism > Amino acid metabolism

Tryptophan metabolism, tryptophan => kynurenine => 2-aminomuconate (module M00038, partly present):
1) L-Tryptophan => L-Formylkynurenine. L-Tryptophan + Oxygen <=> L-Formylkynurenine (R00678, EC 1.13.11.11). Catalysed by tryptophan 2,3-dioxygenase: MEBOL_003094, MEBOL_004157.
2) L-Formylkynurenine => L-Kynurenine. L-Formylkynurenine + H2O <=> Formate + L-Kynurenine (R01959, EC 3.5.1.9). Catalysed by arylformamidase: MEBOL_003446.
3) L-Kynurenine => 3-Hydroxy-L-kynurenine. Reaction R01960.
4) 3-Hydroxy-L-kynurenine => 3-Hydroxyanthranilate. 3-Hydroxy-L-kynurenine + H2O <=> 3-Hydroxyanthranilate + L-Alanine (R02668, EC 3.7.1.3). Catalysed by kynureninase: MEBOL_003943.
5) 3-Hydroxyanthranilate => 2-Amino-3-carboxymuconate semialdehyde. Reaction R02665.
6) 2-Amino-3-carboxymuconate semialdehyde => 2-Aminomuconate semialdehyde. Reaction R04323.
7) 2-Aminomuconate semialdehyde => 2-Aminomuconate. 2-Aminomuconate semialdehyde + NAD+ + H2O <=> 2-Aminomuconate + H+ + NADH (R03889, EC 1.2.1.32). Catalysed by aminomuconate-semialdehyde/2-hydroxymuconate-6-semialdehyde dehydrogenase: MEBOL_007655.

Further reactions:
* 5-Hydroxy-L-tryptophan => Serotonin. 5-Hydroxy-L-tryptophan <=> Serotonin + CO2 (R02701, EC 4.1.1.28). Catalysed by aromatic-L-amino-acid/L-tryptophan decarboxylase: MEBOL_003567.
* L-Tryptophan => Tryptamine. L-Tryptophan <=> Tryptamine + CO2 (R00685, EC 4.1.1.105, 4.1.1.28). Catalysed by aromatic-L-amino-acid/L-tryptophan decarboxylase: MEBOL_003567.
* 3-Hydroxyanthranilate => Cinnavalininate. 2 3-Hydroxyanthranilate + 4 Oxygen <=> Cinnavalininate + 2 Superoxide + 2 Hydrogen peroxide + 2 H+ (R02670, EC 1.11.1.6). Catalysed by catalase: MEBOL_001391, MEBOL_005479, MEBOL_005618.
* Indole-3-acetaldehyde => Indole-3-acetate. Indole-3-acetaldehyde + NAD+ + H2O <=> Indole-3-acetate + NADH + H+ (R02678, EC 1.2.1.3). Catalysed by aldehyde dehydrogenase (NAD+): MEBOL_004089.
* (Indol-3-yl)acetamide => Indole-3-acetate. (Indol-3-yl)acetamide + H2O <=> Indole-3-acetate + Ammonia (R03096, EC 3.5.1.4). Catalysed by amidase: MEBOL_006098, MEBOL_006338.
* L-Formylkynurenine => Formylanthranilate. L-Formylkynurenine + H2O <=> Formylanthranilate + L-Alanine (R03936, EC 3.7.1.3). Catalysed by kynureninase: MEBOL_003943.
* Formylanthranilate => Anthranilate. Formylanthranilate + H2O <=> Formate + Anthranilate (R00988, EC 3.5.1.9). Catalysed by arylformamidase: MEBOL_003446.
* L-Kynurenine => Anthranilate. L-Kynurenine + H2O <=> Anthranilate + L-Alanine (R00987, EC 3.7.1.3). Catalysed by kynureninase: MEBOL_003943.
* 2-Oxoadipate => Glutaryl-CoA. 2-Oxoadipate + CoA + NAD+ <=> Glutaryl-CoA + CO2 + NADH + H+ (R01933, EC 1.2.1.-). Catalysed by dihydrolipoyl dehydrogenase: MEBOL_006201; 2-oxoglutarate dehydrogenase E2 component (dihydrolipoamide succinyltransferase): MEBOL_001780.
* Glutaryl-CoA => Crotonoyl-CoA. Glutaryl-CoA + Electron-transferring flavoprotein <=> Crotonoyl-CoA + Reduced electron-transferring flavoprotein + CO2 (R02488, EC 1.3.8.6). Catalysed by glutaryl-CoA dehydrogenase: MEBOL_004955.
* Crotonoyl-CoA => (S)-3-Hydroxybutanoyl-CoA. (S)-3-Hydroxybutanoyl-CoA <=> Crotonoyl-CoA + H2O (R03026, EC 4.2.1.17). Catalysed by 3-hydroxyacyl-CoA dehydrogenase / enoyl-CoA hydratase / 3-hydroxybutyryl-CoA epimerase: MEBOL_005463.
* (S)-3-Hydroxybutanoyl-CoA => Acetoacetyl-CoA. (S)-3-Hydroxybutanoyl-CoA + NAD+ <=> Acetoacetyl-CoA + NADH + H+ (R01975, EC 1.1.1.35). Catalysed by 3-hydroxyacyl-CoA dehydrogenase / enoyl-CoA hydratase / 3-hydroxybutyryl-CoA epimerase: MEBOL_005463.
* Acetoacetyl-CoA => Acetyl-CoA. 2 Acetyl-CoA <=> CoA + Acetoacetyl-CoA (R00238, EC 2.3.1.9). Catalysed by acetyl-CoA C-acetyltransferase: MEBOL_007213.
* 5-Hydroxy-N-formylkynurenine => 5-Hydroxykynurenine. 5-Hydroxy-N-formylkynurenine + H2O <=> 5-Hydroxykynurenine + Formate (R04911, EC 3.5.1.9). Catalysed by arylformamidase: MEBOL_003446.
* 5-Hydroxykynurenine => 5-Hydroxykynurenamine. 5-Hydroxykynurenamine + CO2 <=> 5-Hydroxykynurenine (R04909, EC 4.1.1.28). Catalysed by aromatic-L-amino-acid/L-tryptophan decarboxylase: MEBOL_003567.
* 5-Hydroxyindoleacetaldehyde => 5-Hydroxyindoleacetate. 5-Hydroxyindoleacetaldehyde + NAD+ + H2O <=> 5-Hydroxyindoleacetate + H+ + NADH (R04903, EC 1.2.1.3). Catalysed by aldehyde dehydrogenase (NAD+): MEBOL_004089.
* Melatonin => 6-Hydroxymelatonin. Melatonin + [Reduced NADPH---hemoprotein reductase] + Oxygen <=> 6-Hydroxymelatonin + [Oxidized NADPH---hemoprotein reductase] + H2O (R03629, EC 1.14.14.1). Catalysed by cytochrome P450 / NADPH-cytochrome P450 reductase: MEBOL_002509.
